Pag.A01G002660.3.v3.1
Organism: Populus alba x Populus glandulosa

Ligands in cell-cell communication lists:
1. Pag.B12G001249.1.v3.1: listed by PlantPhoneDB; from orthologs